ZNF514: predicted functional interactions
Reactome functional interaction network. Organism: Homo sapiens.

- ZNF514 has a predicted functional interaction (classifier score) with SAFB2 (0.91), SCRT1 (0.91), SNAI3 (0.89), VEZF1 (0.89), ZBTB48 (0.89), ZFP14 (0.88), ZFP82 (0.89), ZFY (0.89), ZIM3 (0.89), ZNF100 (0.89), ZNF132 (0.89), ZNF138 (0.89), ZNF14 (0.89), ZNF142 (0.91), ZNF154 (0.89), ZNF157 (0.89), ZNF17 (0.89), ZNF182 (0.89), ZNF197 (0.89), ZNF2 (0.89), ZNF213 (0.89), ZNF221 (0.89), ZNF224 (0.89), ZNF225 (0.89), ZNF229 (0.89), ZNF248 (0.91), ZNF251 (0.89), ZNF28 (0.89), ZNF300 (0.89), ZNF322 (0.89), ZNF334 (0.89), ZNF347 (0.89), ZNF354C (0.89), ZNF382 (0.89), ZNF383 (0.89), ZNF396 (0.89), ZNF416 (0.89), ZNF430 (0.96), ZNF432 (0.89), ZNF433 (0.88), ZNF44 (0.89), ZNF441 (0.89), ZNF442 (0.89), ZNF443 (0.89), ZNF449 (0.89), ZNF454 (0.89), ZNF461 (0.89), ZNF471 (0.89), ZNF485 (0.89), ZNF486 (0.89), ZNF490 (0.89), ZNF491 (0.89), ZNF493 (0.89), ZNF497 (0.89), ZNF510 (0.89), ZNF517 (0.89), ZNF528 (0.89), ZNF534 (0.89), ZNF547 (0.89), ZNF548 (0.89), ZNF549 (0.89), ZNF554 (0.89), ZNF558 (0.89), ZNF561 (0.89), ZNF563 (0.89), ZNF568 (0.89), ZNF57 (0.91), ZNF571 (0.89), ZNF573 (0.89), ZNF575 (0.89), ZNF576 (0.89), ZNF577 (0.90), ZNF584 (0.89), ZNF585A (0.89), ZNF585B (0.89), ZNF597 (0.89), ZNF611 (0.89), ZNF615 (0.89), ZNF621 (0.89), ZNF629 (0.89), ZNF630 (0.89), ZNF653 (0.89), ZNF658 (0.89), ZNF680 (0.89), ZNF681 (0.89), ZNF682 (0.89), ZNF683 (0.89), ZNF684 (0.89), ZNF687 (0.89), ZNF689 (0.89), ZNF696 (0.89), ZNF700 (0.91), ZNF701 (0.89), ZNF708 (0.89), ZNF709 (0.88), ZNF713 (0.89), ZNF726 (0.89), ZNF75A (0.89), ZNF764 (0.89), ZNF766 (0.89), ZNF773 (0.89), ZNF780B (0.90), ZNF789 (0.90), ZNF791 (0.91), ZNF799 (0.89), ZNF80 (0.89), ZNF800 (0.89), ZNF808 (0.89), ZNF81 (0.89), ZNF823 (0.89), ZNF90 (0.89), ZNF92 (0.97), ZSCAN20 (0.89), ZSCAN25 (0.89), ZSCAN29 (0.89), ZSCAN4 (0.89), ZSCAN5A (0.89).